(S)-allantoin degradation in Streptomyces fodineus

Class: Nitrogen metabolism. Proteins placed by automatic annotation (unreviewed entries).

Sub-pathway: (S)-ureidoglycolate from allantoate (aminidohydrolase route)
Step 1 of 1: allantoicase (EC 3.5.3.4). Genes: alc (BFF78_09995, A0A1D7Y6W2)
  allantoate + H2O = (S)-ureidoglycolate + urea [RHEA:11016]
